Glycerol degradation via glycerol kinase pathway in Mycobacterium asiaticum

Class: Polyol metabolism. Proteins placed by automatic annotation (unreviewed entries).

Sub-pathway: sn-glycerol 3-phosphate from glycerol
Step 1 of 1: glycerol kinase (EC 2.7.1.30). Genes: glpK (A5636_16690, A0A1A3NGD0)
  glycerol + ATP = sn-glycerol 3-phosphate + ADP + H(+) [RHEA:21644]
